Multi-process regulation > YDA-MAPK signalling module > MAPK kinase (MPK3/6)
Oryza sativa Japonica Group, MapMan bin assignment (MapMan store resource 541)

Identifier: 27.14.3
Parent bin: Multi-process regulation > YDA-MAPK signalling module

Genes assigned to this bin (2):
- LOC4332475 (mitogen-activated protein kinase 5-like)
- LOC4340170 (mitogen-activated protein kinase 1-like)
